Organism: Allium sativum
Source: MapMan bin assignment (PLAZA 5.0)

Genes assigned to this bin (16):
Asa6G05717, Asa8G04760, Asa4G02954, Asa7G00414, Asa7G06813, Asa5G04321, Asa0G03962, Asa4G02953, Asa7G07425, Asa4G00952, Asa4G00951, Asa1G02070, Asa0G04157, Asa4G01323, Asa5G04324, Asa2G03011

MapMan bin: Solute transport > channels > anion channel (QUAC/ALMT)
Identifier: 24.3.11
Parent bin: Solute transport > channels
